L-histidine biosynthesis in Vibrio agarilyticus

Class: Amino-acid biosynthesis. Proteins placed by automatic annotation (unreviewed entries).

Sub-pathway: L-histidine from 5-phospho-alpha-D-ribose 1-diphosphate
Step 1 of 9: ATP phosphoribosyltransferase (EC 2.4.2.17). Genes: hisG (HGP28_00895, A0A7X8TNV6)
  1-(5-phospho-beta-D-ribosyl)-ATP + diphosphate = 5-phospho-alpha-D-ribose 1-diphosphate + ATP [RHEA:18473]
Step 3 of 9: phosphoribosyl-AMP cyclohydrolase (EC 3.5.4.19); phosphoribosyl-ATP diphosphatase (EC 3.6.1.31). Genes: hisI (HGP28_00860, A0A7X8TMF8)
  1-(5-phospho-beta-D-ribosyl)-5'-AMP + H2O = 1-(5-phospho-beta-D-ribosyl)-5-[(5-phospho-beta-D-ribosylamino)methylideneamino]imidazole-4-carboxamide [RHEA:20049]
  1-(5-phospho-beta-D-ribosyl)-ATP + H2O = 1-(5-phospho-beta-D-ribosyl)-5'-AMP + diphosphate + H(+) [RHEA:22828]
Step 4 of 9: 1-(5-phosphoribosyl)-5-[(5-phosphoribosylamino)methylideneamino]imidazole-4-carboxamide isomerase (EC 5.3.1.16). Genes: hisA (HGP28_00870, A0A7X8YF39)
  1-(5-phospho-beta-D-ribosyl)-5-[(5-phospho-beta-D-ribosylamino)methylideneamino]imidazole-4-carboxamide = 5-[(5-phospho-1-deoxy-D-ribulos-1-ylimino)methylamino]-1-(5-phospho-beta-D-ribosyl)imidazole-4-carboxamide [RHEA:15469]
Step 5 of 9: imidazole glycerol-phosphate synthase (EC 4.3.2.10). Genes: hisF (HGP28_00865, A0A7X8YFM7)
  5-[(5-phospho-1-deoxy-D-ribulos-1-ylimino)methylamino]-1-(5-phospho-beta-D-ribosyl)imidazole-4-carboxamide + L-glutamine = D-erythro-1-(imidazol-4-yl)glycerol 3-phosphate + 5-amino-1-(5-phospho-beta-D-ribosyl)imidazole-4-carboxamide + L-glutamate + H(+) [RHEA:24793]
Step 5 of 9: imidazole glycerol-phosphate synthase (EC 4.3.2.10); glutaminase (EC 3.5.1.2). Genes: hisH (HGP28_00875, A0A7X8YFA4)
  5-[(5-phospho-1-deoxy-D-ribulos-1-ylimino)methylamino]-1-(5-phospho-beta-D-ribosyl)imidazole-4-carboxamide + L-glutamine = D-erythro-1-(imidazol-4-yl)glycerol 3-phosphate + 5-amino-1-(5-phospho-beta-D-ribosyl)imidazole-4-carboxamide + L-glutamate + H(+) [RHEA:24793]
  L-glutamine + H2O = L-glutamate + NH4(+) [RHEA:15889]
Step 6 of 9: imidazoleglycerol-phosphate dehydratase (EC 4.2.1.19); histidinol-phosphatase (EC 3.1.3.15). Genes: hisB (HGP28_00880, A0A7X8YFF4)
  D-erythro-1-(imidazol-4-yl)glycerol 3-phosphate = 3-(imidazol-4-yl)-2-oxopropyl phosphate + H2O [RHEA:11040]
  L-histidinol phosphate + H2O = L-histidinol + phosphate [RHEA:14465]
Step 7 of 9: histidinol-phosphate transaminase (EC 2.6.1.9). Genes: hisC (HGP28_00885, A0A7X8YFK6)
  L-histidinol phosphate + 2-oxoglutarate = 3-(imidazol-4-yl)-2-oxopropyl phosphate + L-glutamate [RHEA:23744]
Step 9 of 9: histidinol dehydrogenase (EC 1.1.1.23). Genes: hisD (HGP28_00890, A0A7X8TME8)
  L-histidinol + 2 NAD(+) + H2O = L-histidine + 2 NADH + 3 H(+) [RHEA:20641]
